superpathway of chorismate metabolism in Penicillium rubens
Subsystem of Prubens (Penicillium-GEMs), a genome-scale metabolic model of Penicillium rubens. It holds 26 reactions and 24 genes.
The model file names no subsystems; reactions are grouped by the subsystem or pathway that their identifiers have in BiGG, VMH, KEGG or MetaCyc, so a group may be only a fragment of its pathway.

- H2O + GTP => 7,8-dihydroneopterin 3'-triphosphate + H+ + formate in the CCO-CYTOSOL. no name GTP-CYCLOHYDRO-I-ENZRXN, encoded by PCH_Pc20g04620 or N7525_008157 [PCH_Pc21g16300].
- L-tyrosine + 2-oxoglutarate <=> L-glutamate + 4-hydroxyphenylpyruvate in the CCO-CYTOSOL. no name ENZRXN-16919, encoded by N7525_005633 [PCH_Pc22g05940].
- 7,8-dihydropteroate + ATP + L-glutamate => H+ + ADP + phosphate + 7,8-dihydrofolate monoglutamate in the CCO-CYTOSOL. no name ENZRXN66-3827, encoded by N7525_004563 [PCH_Pc22g17760].
- 2-oxoglutarate + L-phenylalanine <=> 2-oxo-3-phenylpropanoate + L-glutamate in the CCO-CYTOSOL. no name ENZRXN-16865, encoded by N7525_005053 [PCH_Pc22g13130].
- D-erythrose 4-phosphate + H2O + phosphoenolpyruvate => phosphate + 3-deoxy-D-arabino-heptulosonate 7-phosphate in the CCO-CYTOSOL. no name ENZRXN-1401, encoded by N7525_000699 [PCH_Pc18g02920] or PCH_Pc21g04710 or PCH_Pc22g22180.
- 3-deoxy-D-arabino-heptulosonate 7-phosphate => phosphate + 3-dehydroquinate in the CCO-CYTOSOL. no name ENZRXN-1441, encoded by PCH_Pc16g12130 or PCH_Pc16g12160.
- 3-dehydroquinate => 3-dehydroshikimate + H2O in the CCO-CYTOSOL. no name ENZRXN-17386, encoded by PCH_Pc16g12130 or PCH_Pc16g12160 or PCH_Pc22g17290.
- 3-dehydroshikimate + NADPH + H+ => NADP+ + shikimate in the CCO-CYTOSOL. no name SHIKIMATE-5-DEHYDROGENASE-ENZRXN, encoded by PCH_Pc16g12130 or PCH_Pc16g12160 or N7525_003330 [PCH_Pc13g08410].
- ATP + shikimate => H+ + shikimate 3-phosphate + ADP in the CCO-CYTOSOL. no name SHIKIMATE-KINASEII-ENZRXN, encoded by PCH_Pc16g12130 or PCH_Pc16g12160.
- phosphoenolpyruvate + shikimate 3-phosphate => phosphate + 5-enolpyruvoyl-shikimate 3-phosphate in the CCO-CYTOSOL. no name ENZRXN3O-5, encoded by PCH_Pc16g12130 or PCH_Pc16g12160.
- 5-enolpyruvoyl-shikimate 3-phosphate => chorismate + phosphate in the CCO-CYTOSOL. no name ENZRXN-1481, encoded by N7525_000201 [PCH_Pc14g02010].
- chorismate + L-glutamine => 4-amino-4-deoxychorismate + L-glutamate in the CCO-CYTOSOL. no name PABASYN-ENZRXN, encoded by (PCH_Pc20g11550) and (N7525_002940 [PCH_Pc13g12290]).
- 4-amino-4-deoxychorismate => 4-aminobenzoate + H+ + pyruvate in the CCO-CYTOSOL. no name ENZRXN-9063, encoded by PCH_Pc20g11550.
- 4-aminobenzoate + (7,8-dihydropterin-6-yl)methyl diphosphate => 7,8-dihydropteroate + diphosphate in the CCO-CYTOSOL. no name ENZRXN-22994, encoded by PCH_Pc22g19630.
- chorismate => prephenate in the CCO-CYTOSOL. no name ENZRXN-8221, encoded by N7525_007286 [PCH_Pc21g08250].
- NAD+ + prephenate => NADH + CO2 + 4-hydroxyphenylpyruvate in the CCO-CYTOSOL. no name ENZRXN-21870, encoded by PCH_Pc22g20660.
- H+ + prephenate => CO2 + H2O + 2-oxo-3-phenylpropanoate in the CCO-CYTOSOL. no name PREPHENATEDEHYDRAT-ENZRXN, encoded by PCH_Pc20g00720.
- L-glutamine + chorismate => pyruvate + anthranilate + L-glutamate + H+ in the CCO-CYTOSOL. no name ANTHRANSYN-ENZRXN, encoded by PCH_Pc22g04380.
- 5-phospho-alpha-D-ribose 1-diphosphate + anthranilate => diphosphate + N-(5-phosphoribosyl)-anthranilate in the CCO-CYTOSOL. no name ENZRXN0-6543, encoded by N7525_005708 [PCH_Pc22g05130].
- N-(5-phosphoribosyl)-anthranilate => 1-(o-carboxyphenylamino)-1'-deoxyribulose 5'-phosphate in the CCO-CYTOSOL. no name ENZRXN-2621, encoded by N7525_002940 [PCH_Pc13g12290].
- 1-(o-carboxyphenylamino)-1'-deoxyribulose 5'-phosphate + H+ => (1S,2R)-1-C-(indol-3-yl)glycerol 3-phosphate + CO2 + H2O in the CCO-CYTOSOL. no name ENZRXN-3684, encoded by N7525_002940 [PCH_Pc13g12290].
- 7,8-dihydroneopterin => glycolaldehyde + 6-(hydroxymethyl)-7,8-dihydropterin in the CCO-CYTOSOL. no name ENZRXN-8945, encoded by PCH_Pc22g19630.
- ATP + 6-(hydroxymethyl)-7,8-dihydropterin => AMP + H+ + (7,8-dihydropterin-6-yl)methyl diphosphate in the CCO-CYTOSOL. no name ENZRXN-22993, encoded by PCH_Pc22g19630.
- isopentenyl diphosphate <=> dimethylallyl diphosphate in the CCO-CYTOSOL. no name ENZRXN-12792, encoded by idi1 [PCH_Pc21g21730].
- dimethylallyl diphosphate + isopentenyl diphosphate => diphosphate + geranyl diphosphate in the CCO-CYTOSOL. no name ENZRXN-12472, encoded by erg20 [PCH_Pc21g15240].
- geranyl diphosphate + isopentenyl diphosphate => diphosphate + (2E,6E)-farnesyl diphosphate in the CCO-CYTOSOL. no name ENZRXN-24208, encoded by PCH_Pc13g12220.